A KEGG organism pathway
Organism: Cytophaga hutchinsonii (Prokaryotes > Bacteria > Bacteroidota > Cytophaga)
Projected from a reference pathway through KEGG orthologs, so not all of it need apply to this organism.

Reactions:
* Succinate + Quinone => Fumarate + Hydroquinone. Quinone + Succinate <=> Hydroquinone + Fumarate (R02164, EC 1.3.5.1). Catalysed by succinate dehydrogenase flavoprotein subunit: sdhA (CHU_2473); succinate dehydrogenase iron-sulfur subunit: frdB (CHU_2474); succinate dehydrogenase cytochrome b subunit: CHU_2472.
* Ubiquinone + NADH + H+ => Ubiquinol + NAD+. Ubiquinone + NADH + H+ + 4 H+ <=> Ubiquinol + NAD+ + 4 H+ (R11945, EC 7.1.1.2). Catalysed by NADH-quinone oxidoreductase subunit A: nuoA (CHU_1382), nuoI (CHU_0509); NADH-quinone oxidoreductase subunit B: CHU_1381; NADH-quinone oxidoreductase subunit C: nuoC (CHU_1380), nuoC (CHU_0511); NADH-quinone oxidoreductase subunit D: nuoD (CHU_0512), nuoD (CHU_1379); NADH-quinone oxidoreductase subunit E: nuoE (CHU_1378); NADH-quinone oxidoreductase subunit F: nuoF (CHU_1377); NADH-quinone oxidoreductase subunit G: nuoG (CHU_1376); NADH-quinone oxidoreductase subunit H: nuoH (CHU_1375), hyfC (CHU_2620); NADH-quinone oxidoreductase subunit I: nuoI (CHU_1374); NADH-quinone oxidoreductase subunit J: nuoJ (CHU_1373), nuoJ (CHU_2618); NADH-quinone oxidoreductase subunit K: nuoK (CHU_1372), nuoK (CHU_2617); NADH-quinone oxidoreductase subunit L: nuoL (CHU_1371), nuoL (CHU_2616); NADH-quinone oxidoreductase subunit M: nuoM (CHU_1370), nuoM (CHU_2614); NADH-quinone oxidoreductase subunit N: nuoN (CHU_1369).

Other genes on the map:
* ndh (CHU_0250): NADH dehydrogenase [K03885; EC 1.6.5.9]
* cox15 (CHU_2204): polyprenyltransferase (cytochrome oxidase assembly factor) [K02257; EC 2.5.1.141]
* CHU_2201: conserved hypothetical protein [K02277; EC 7.1.1.9]
* cox3 (CHU_2202): cytochrome c oxidase, subunit III [K02276; EC 7.1.1.9]
* coxO (CHU_2203): cytochrome c oxidase, subunit III [K02276; EC 7.1.1.9]
* coxN (CHU_2206): cytochrome c oxidase, subunit I [K02274; EC 7.1.1.9]
* ctaC (CHU_2207): heme/copper-type cytochrome/quinol oxidase, subunit 2 [K02275; EC 7.1.1.9]
* CHU_2205: cytochrome oxidase assembly protein [K02259; EC 1.17.99.9]
* cyo (CHU_1138): cytochrome c oxidase, cbb3-type [K15862; EC 7.1.1.9]
* cytC (CHU_1140): cytochrome c, mono- and diheme variant [K00406]
* cyc (CHU_0559): cytochrome c551/c552 [K08738]
* atpA (CHU_0183): ATP synthase, subunit alpha (H(+)-transporting two-sector ATPase) [K02111; EC 7.1.2.2, 7.2.2.1]
* atpD (CHU_0336): ATP synthase F1 subcomplex beta subunit [K02112; EC 7.1.2.2, 7.2.2.1]
* atpG (CHU_0184): ATP synthase F1 subcomplex gamma subunit [K02115]
* atpH (CHU_0182): ATP synthase F1 subcomplex delta subunit [K02113]
* atpC (CHU_0337): ATP synthase F1 subcomplex epsilon subunit [K02114]
* atpB (CHU_0179): ATP synthase F0 subcomplex A subunit [K02108]
* atpF (CHU_0181): ATP synthase F0 subcomplex B subunit [K02109]
* atpE (CHU_0180): ATP synthase F0 subcomplex C subunit [K02110]
* ppa (CHU_3108): inorganic pyrophosphatase [K01507; EC 3.6.1.1]
* ipyR (CHU_1243): inorganic pyrophosphatase (PPase) [K01507; EC 3.6.1.1]
* ppk (CHU_1414): polyphosphate kinase [K00937; EC 2.7.4.1]

Compounds on the reference map, across all species:
H2O; ATP; NAD+; NADH; Oxygen; ADP; Orthophosphate; Diphosphate; Succinate; FMN; H+; Fumarate; Ubiquinol; Ubiquinone; Cytochrome c; Triphosphate

Name of this pathway: Oxidative phosphorylation - Cytophaga hutchinsonii
KEGG pathway chu00190
Class: Metabolism > Energy metabolism

Modules complete in this genome:
* NADH:quinone oxidoreductase, prokaryotes (M00144)
* Cytochrome c oxidase, prokaryotes (M00155)
* F-type ATPase, prokaryotes and chloroplasts (M00157)
